Path2Models BMID000000142164: Synthesis and degradation of ketone bodies
Organism: Sphingomonas sp. MM-1
5 reactions and 17 genes.
The model assigns no subsystems; reactions are grouped by the KEGG pathway of their KEGG reaction, so a group may be only a fragment of its pathway. Arrows are two-way because the pipeline did not curate directions.

1. (R)-3-Hydroxybutanoate:NAD+ oxidoreductase (MNXR943_i), EC 1.1.1.30
   (R)-3-hydroxybutanoate + NAD(+) <-> H(+) + NADH(2-) + acetoacetate  (intracellular)
   Genes: G432_03900

2. (S)-3-hydroxy-3-methylglutaryl-CoA acetoacetate-lyase (acetyl-CoA-forming) (MNXR2984_i), EC 4.1.3.4
   acetoacetate + acetyl-CoA(4-) <-> (3S)-3-hydroxy-3-methylglutaryl-CoA(5-)  (intracellular)
   Genes: G432_00395

3. Acetoacetate carboxy-lyase (acetone-forming) (MNXR472_i), EC 4.1.1.4
   H(+) + acetoacetate <-> CO(2) + acetone  (intracellular)
   Genes: G432_16970

4. succinyl-CoA:acetoacetate CoA-transferase (MNXR3946_i), EC 2.8.3.5
   acetoacetate + succinyl-CoA(5-) <-> acetoacetyl-CoA(4-) + succinate(2-)  (intracellular)
   Genes: G432_14060 or G432_14065 or G432_15075 or G432_15080 or G432_19935 or G432_19940

5. Acetyl-CoA:acetyl-CoA C-acetyltransferase (MNXR341_i), EC 2.3.1.16, 2.3.1.9
   CoA + acetoacetyl-CoA(4-) <-> 2 acetyl-CoA(4-)  (intracellular)
   Genes: G432_04820 or G432_04855 or G432_07385 or G432_11360 or G432_14485 or G432_16160 or G432_19925 or G432_20865

Genes: G432_04820, G432_04855, G432_07385, G432_11360, G432_14485, G432_16160, G432_19925, G432_20865, G432_00395, G432_16970, G432_03900, G432_14060, G432_14065, G432_15075, G432_15080, G432_19935, G432_19940